Pseudomonas promysalinigenes RW10S1
===================================

Carbohydrate-active enzymes of this genome, by CAZy family (locus or protein name [GenBank protein]).
Taxonomy ID: 485898
Lineage: cellular organisms; Bacteria; Pseudomonadati; Pseudomonadota; Gammaproteobacteria; Pseudomonadales; Pseudomonadaceae; Pseudomonas
Glycoside Hydrolases (GH) in 27 proteins; GlycosylTransferases (GT) in 43 proteins; Polysaccharide Lyases (PL) in 3 proteins; Carbohydrate Esterases (CE) in 2 proteins; Carbohydrate-Binding Modules (CBM) in 7 proteins

GH3 (2): HU725_004815 (BglX) [QXI34686.1]; HU725_007665 (NagZ) [QXI35956.1]
GH13 (4): HU725_009830 (TreS) [QXI35603.1]; HU725_008485 [QXI35350.1]; HU725_008520 [QXI35357.1]; HU725_008490 (TreS) [QXI35351.1]
GH15 (1): HU725_008560 [QXI35365.1]
GH17 (1): HU725_006090 [QXI35944.1]
GH17+GT2 (1): HU725_017650 [QXI32824.1]
GH19 (1): HU725_017350 [QXI32769.1]
GH23 (3): HU725_018025 (MltF) [QXI32897.1]; HU725_007600 [QXI35191.1]; HU725_007975 [QXI35256.1]
GH23+CBM50+CBM50 (1): HU725_014915 [QXI32315.1]
GH50 (1): HU725_005320 [QXI34781.1]
GH73 (1): HU725_016065 (FlgJ) [QXI32533.1]
GH77 (1): HU725_008525 (MalQ) [QXI35358.1]
GH102 (1): HU725_020865 [QXI33428.1]
GH103 (2): HU725_002845 [QXI34326.1]; HU725_002810 (MltB) [QXI34320.1]
GH148 (1): HU725_010490 [QXI35727.1]
GH186 (1): HU725_021150 [QXI33481.1]
GHnc (2): HU725_006990 (MltG) [QXI35086.1]; HU725_002815 [QXI34321.1]
GT2 (12): HU725_016025 [QXI32525.1]; HU725_021145 (MdoH) [QXI33480.1]; HU725_016045 [QXI32529.1]; HU725_014405 [QXI32227.1]; HU725_006305 [QXI34963.1]; HU725_006380 (fragment) [QXI34975.1]; HU725_010535 [QXI35736.1]; HU725_004080 [QXI34549.1]; HU725_006385 [QXI34976.1]; HU725_011250 [QXI35991.1]; HU725_010510 [QXI35731.1]; HU725_010520 [QXI35733.1]
GT2+GT2 (1): HU725_006360 [QXI34971.1]
GT2+GT2+GT4 (1): HU725_016050 [QXI32530.1]
GT4 (9): HU725_020690 [QXI33395.1]; HU725_001710 [QXI34115.1]; HU725_019090 [QXI33100.1]; HU725_020710 [QXI33398.1]; HU725_010530 [QXI35735.1]; HU725_006430 [QXI35947.1]; HU725_007560 [QXI35184.1]; HU725_004650 [QXI34655.1]; HU725_006425 [QXI34983.1]
GT4+GT4 (1): HU725_006295 [QXI34961.1]
GT5 (1): HU725_008535 (GlgA) [QXI35360.1]
GT9 (2): HU725_001705 (WaaC) [QXI34114.1]; HU725_001700 (WaaF) [QXI34113.1]
GT19 (1): HU725_017535 (LpxB) [QXI32802.1]
GT26 (1): HU725_010540 [QXI35737.1]
GT28 (1): HU725_004325 (MurG) [QXI34591.1]
GT30 (1): HU725_020640 (WaaA) [QXI33386.1]
GT35 (1): HU725_021235 [QXI33496.1]
GT51 (4): HU725_021455 [QXI33538.1]; HU725_020000 (PbpC) [QXI33264.1]; HU725_003500 (MrcB) [QXI34443.1]; HU725_021570 (MtgA) [QXI36076.1]
GT104 (1): HU725_006655 (EarP) [QXI35026.1]
GT119 (2): HU725_004320 (FtsW) [QXI35930.1]; HU725_002805 (RodA) [QXI35909.1]
GT121 (1): HU725_020680 [QXI33393.1]
GTnc (1): HU725_020695 [QXI33396.1]
PL5 (2): HU725_014445 [QXI32235.1]; HU725_004050 [QXI34543.1]
PL7 (1): HU725_014120 [QXI32179.1]
CE4 (1): HU725_015590 (PuuE) [QXI32441.1]
CE11 (1): HU725_004355 (LpxC) [QXI34597.1]
CBM48+GH13 (3): HU725_008530 (TreZ) [QXI35359.1]; HU725_008495 (GlgB) [QXI35352.1]; HU725_008510 (GlgX) [QXI35355.1]
CBM50 (3): HU725_001185 (LysM) [QXI34018.1]; HU725_020500 [QXI33358.1]; HU725_017455 [QXI36043.1]